# Protein biosynthesis > aminoacyl-tRNA synthetase activities > phenylalanine-tRNA ligase

Organism: Medicago truncatula
Source: MapMan bin assignment (PLAZA 5.0)

Genes assigned to this bin (1):
- Medtr7g083030

Identifier: 17.2.15
Parent bin: Protein biosynthesis > aminoacyl-tRNA synthetase activities
